# Vitamin B6 metabolism - Papaver somniferum (opium poppy)
KEGG pathway psom00750
Organism: Papaver somniferum (opium poppy) (Eukaryotes > Plants > Eudicots > Poppy family)
Projected from a reference pathway through KEGG orthologs, so not all of it need apply to this organism.
Class: Metabolism > Metabolism of cofactors and vitamins

Reactions:
  2-Oxo-3-hydroxy-4-phosphobutanoate <=> O-Phospho-4-hydroxy-L-threonine. O-Phospho-4-hydroxy-L-threonine + 2-Oxoglutarate <=> 2-Oxo-3-hydroxy-4-phosphobutanoate + L-Glutamate (R05085, EC 2.6.1.52). Catalysed by phosphoserine aminotransferase: 113298868, 113313445.
  Pyridoxine phosphate => Pyridoxal phosphate. Pyridoxine phosphate + Oxygen <=> Hydrogen peroxide + Pyridoxal phosphate (R00278, EC 1.4.3.5). Catalysed by pyridoxamine 5'-phosphate oxidase: 113299050, 113358408; pyridoxal 5'-phosphate synthase / NAD(P)H-hydrate epimerase: 113289423, 113297021.
  D-Ribose 5-phosphate + D-Glyceraldehyde 3-phosphate + L-Glutamine => Pyridoxal phosphate. D-Ribose 5-phosphate + D-Glyceraldehyde 3-phosphate + L-Glutamine <=> Pyridoxal phosphate + L-Glutamate + 3 H2O + Orthophosphate (R10089, EC 4.3.3.6). Catalysed by pyridoxal 5'-phosphate synthase pdxS subunit: 113303772, 113299841, 113308323, 113338728; pyridoxal 5'-phosphate synthase pdxT subunit: 113322898, 113307730.
  O-Phospho-4-hydroxy-L-threonine => 4-Hydroxy-L-threonine. O-Phospho-4-hydroxy-L-threonine + H2O <=> 4-Hydroxy-L-threonine + Orthophosphate (R05086, EC 4.2.3.1). Catalysed by threonine synthase: 113303185, 113274784, 113350417, 113347671.
  Pyridoxine <=> Pyridoxal. Pyridoxine + NADP+ <=> Pyridoxal + NADPH + H+ (R01708, EC 1.1.1.65). Catalysed by pyridoxine 4-dehydrogenase: 113297673, 113301562.
  Pyridoxal => Pyridoxal phosphate. ATP + Pyridoxal <=> ADP + Pyridoxal phosphate (R00174, EC 2.7.1.35). Catalysed by pyridoxine kinase: 113275459, 113282152.
  Pyridoxal phosphate => Pyridoxal. Pyridoxal phosphate + H2O <=> Pyridoxal + Orthophosphate (R00173, EC 3.1.3.74). Catalysed by pyridoxal phosphate phosphatase PHOSPHO2: 113348001, 113349368, 113349369.
  Pyridoxine <=> Pyridoxal. Pyridoxine + Oxygen <=> Pyridoxal + Hydrogen peroxide (R01711, EC 1.4.3.5). Catalysed by pyridoxamine 5'-phosphate oxidase: 113299050, 113358408; pyridoxal 5'-phosphate synthase / NAD(P)H-hydrate epimerase: 113289423, 113297021.
  Pyridoxine => Pyridoxine phosphate. ATP + Pyridoxine <=> ADP + Pyridoxine phosphate (R01909, EC 2.7.1.35). Catalysed by pyridoxine kinase: 113275459, 113282152.
  Pyridoxine phosphate => Pyridoxine. Pyridoxine + Orthophosphate <=> Pyridoxine phosphate + H2O (R01911, EC 3.1.3.74). Catalysed by pyridoxal phosphate phosphatase PHOSPHO2: 113348001, 113349368, 113349369.
  Pyridoxamine phosphate => Pyridoxal phosphate. Pyridoxamine phosphate + H2O + Oxygen <=> Pyridoxal phosphate + Ammonia + Hydrogen peroxide (R00277, EC 1.4.3.5). Catalysed by pyridoxamine 5'-phosphate oxidase: 113299050, 113358408; pyridoxal 5'-phosphate synthase / NAD(P)H-hydrate epimerase: 113289423, 113297021.
  Pyridoxamine <=> Pyridoxal. Pyridoxamine + H2O + Oxygen <=> Pyridoxal + Ammonia + Hydrogen peroxide (R01710, EC 1.4.3.5). Catalysed by pyridoxamine 5'-phosphate oxidase: 113299050, 113358408; pyridoxal 5'-phosphate synthase / NAD(P)H-hydrate epimerase: 113289423, 113297021.
  Pyridoxamine => Pyridoxamine phosphate. ATP + Pyridoxamine <=> ADP + Pyridoxamine phosphate (R02493, EC 2.7.1.35). Catalysed by pyridoxine kinase: 113275459, 113282152.
  Pyridoxamine phosphate => Pyridoxamine. Pyridoxamine + Orthophosphate <=> Pyridoxamine phosphate + H2O (R02494, EC 3.1.3.74). Catalysed by pyridoxal phosphate phosphatase PHOSPHO2: 113348001, 113349368, 113349369.

Compounds on the reference map, across all species:
Pyridoxal phosphate; L-Glutamine; D-Ribose 5-phosphate; D-Glyceraldehyde 3-phosphate; Succinate semialdehyde; Pyridoxal; Glycolaldehyde; D-Erythrose 4-phosphate; Pyridoxine; Pyridoxamine; Pyridoxine phosphate; Pyridoxamine phosphate; 4-Pyridoxate; 4-Pyridoxolactone; 2-(Acetamidomethylene)succinate; 3-Hydroxy-2-methylpyridine-5-carboxylate; 4-Phospho-D-erythronate; 2-(Hydroxymethyl)-4-oxobutanoate; 3-Hydroxy-2-methylpyridine-4,5-dicarboxylate; 2-(Hydroxymethyl)-3-(acetamidomethylene)succinate; 3-Hydroxy-4-hydroxymethyl-2-methylpyridine-5-carboxylate; 2-Methyl-3-hydroxy-5-formylpyridine-4-carboxylate; Isopyridoxal; 5-Pyridoxolactone; 2-Oxo-3-hydroxy-4-phosphobutanoate; O-Phospho-4-hydroxy-L-threonine; 4-Hydroxy-L-threonine; 2-Amino-3-oxo-4-phosphonooxybutyrate; 3-Amino-2-oxopropyl phosphate

Modules complete in this genome:
  Pyridoxal phosphate biosynthesis, R5P + glyceraldehyde-3P + glutamine => pyridoxal-P (M00916)

Related pathways:
  Glycolysis / Gluconeogenesis; Pentose phosphate pathway; Glyoxylate and dicarboxylate metabolism; Butanoate metabolism; Thiamine metabolism
